Cholesterol biosynthesis in Pachyramphus minor

Class: Steroid biosynthesis. Proteins placed by automatic annotation (unreviewed entries).

Member: diphosphomevalonate decarboxylase (EC 4.1.1.33). Genes: Mvd (PACMIN_R01835, A0A7K5CWY3)
  (R)-5-diphosphomevalonate + ATP = isopentenyl diphosphate + ADP + CO2 + phosphate [RHEA:23732]
Member: Delta(14)-sterol reductase (EC 1.3.1.70). Genes: Lbr (PACMIN_R03869, A0A7K5DJA4)
  5alpha-cholest-8,14-dien-3beta-ol + NADPH + H(+) = 5alpha-cholest-8-en-3beta-ol + NADP(+) [RHEA:46456]
  4,4-dimethyl-5alpha-cholesta-8,24-dien-3beta-ol + NADP(+) = 4,4-dimethyl-5alpha-cholesta-8,14,24-trien-3beta-ol + NADPH + H(+) [RHEA:18561]
  4,4-dimethyl-8,14-cholestadien-3beta-ol + NADPH + H(+) = 4,4-dimethyl-5alpha-cholest-8-en-3beta-ol + NADP(+) [RHEA:46812]
